Peptidoglycan biosynthesis in Brucella neotomae 5K33

Class: Cell wall biogenesis. Proteins placed by automatic annotation (unreviewed entries).

Member: D-alanine--D-alanine ligase (EC 6.3.2.4). Genes: ddl (BANG_01538, A0A7U8KA04), ddl (BANG_01680, A0A7U8KAC7)
  2 D-alanine + ATP = D-alanyl-D-alanine + ADP + phosphate + H(+) [RHEA:11224]
Member: UDP-N-acetylmuramate dehydrogenase (EC 1.3.1.98). Genes: murB (BANG_01681, A0A7U8KB73)
  UDP-N-acetyl-alpha-D-muramate + NADP(+) = UDP-N-acetyl-3-O-(1-carboxyvinyl)-alpha-D-glucosamine + NADPH + H(+) [RHEA:12248]
Member: glutamate racemase (EC 5.1.1.3). Genes: murI (BANG_01470, A0A7U8K9W3)
  L-glutamate = D-glutamate [RHEA:12813]
Member: UDP-N-acetylmuramoyl-L-alanine--D-glutamate ligase (EC 6.3.2.9). Genes: murD (BANG_01685, A0A7U8PY51)
  UDP-N-acetyl-alpha-D-muramoyl-L-alanine + D-glutamate + ATP = UDP-N-acetyl-alpha-D-muramoyl-L-alanyl-D-glutamate + ADP + phosphate + H(+) [RHEA:16429]
Member: UDP-N-acetylglucosamine 1-carboxyvinyltransferase (EC 2.5.1.7). Genes: murA (BANG_00585, A0A7U8K897)
  phosphoenolpyruvate + UDP-N-acetyl-alpha-D-glucosamine = UDP-N-acetyl-3-O-(1-carboxyvinyl)-alpha-D-glucosamine + phosphate [RHEA:18681]
Member: UDP-N-acetylmuramate--L-alanine ligase (EC 6.3.2.8). Genes: murC (BANG_01682, A0A7U8PYG8)
  UDP-N-acetyl-alpha-D-muramate + L-alanine + ATP = UDP-N-acetyl-alpha-D-muramoyl-L-alanine + ADP + phosphate + H(+) [RHEA:23372]
Member: UDP-N-acetylmuramoyl-L-alanyl-D-glutamate--2,6-diaminopimelate ligase (EC 6.3.2.13). Genes: murE (BANG_01688, A0A7U8KAB1)
  UDP-N-acetyl-alpha-D-muramoyl-L-alanyl-D-glutamate + meso-2,6-diaminopimelate + ATP = UDP-N-acetyl-alpha-D-muramoyl-L-alanyl-gamma-D-glutamyl-meso-2,6-diaminopimelate + ADP + phosphate + H(+) [RHEA:23676]
Member: peptidoglycan glycosyltransferase (EC 2.4.99.28). Genes: BANG_01208 (A0A7U8K9D9), BANG_00894 (A0A7U8K9E1), mtgA (BANG_03131, A0A7U8KBR5), BANG_00422 (A0A7U8PX70)
  [GlcNAc-(1->4)-Mur2Ac(oyl-L-Ala-gamma-D-Glu-L-Lys-D-Ala-D-Ala)](n)-di-trans,octa-cis-undecaprenyl diphosphate + beta-D-GlcNAc-(1->4)-Mur2Ac(oyl-L-Ala-gamma-D-Glu-L-Lys-D-Ala-D-Ala)-di-trans,octa-cis-undecaprenyl diphosphate = [GlcNAc-(1->4)-Mur2Ac(oyl-L-Ala-gamma-D-Glu-L-Lys-D-Ala-D-Ala)](n+1)-di-trans,octa-cis-undecaprenyl diphosphate + di-trans,octa-cis-undecaprenyl diphosphate + H(+) [RHEA:23708]
Member: UDP-N-acetylmuramoyl-tripeptide--D-alanyl-D-alanine ligase (EC 6.3.2.10). Genes: murF (BANG_01687, A0A7U8PXW3)
  D-alanyl-D-alanine + UDP-N-acetyl-alpha-D-muramoyl-L-alanyl-gamma-D-glutamyl-meso-2,6-diaminopimelate + ATP = UDP-N-acetyl-alpha-D-muramoyl-L-alanyl-gamma-D-glutamyl-meso-2,6-diaminopimeloyl-D-alanyl-D-alanine + ADP + phosphate + H(+) [RHEA:28374]
Member: phospho-N-acetylmuramoyl-pentapeptide-transferase (EC 2.7.8.13). Genes: mraY (BANG_01686, A0A7U8PX42)
  UDP-N-acetyl-alpha-D-muramoyl-L-alanyl-gamma-D-glutamyl-meso-2,6-diaminopimeloyl-D-alanyl-D-alanine + di-trans,octa-cis-undecaprenyl phosphate = di-trans,octa-cis-undecaprenyl diphospho-N-acetyl-alpha-D-muramoyl-L-alanyl-D-glutamyl-meso-2,6-diaminopimeloyl-D-alanyl-D-alanine + UMP [RHEA:28386]
Member: undecaprenyldiphospho-muramoylpentapeptide beta-N-acetylglucosaminyltransferase (EC 2.4.1.227). Genes: murG (BANG_01683, A0A7U8KAK3)
  di-trans,octa-cis-undecaprenyl diphospho-N-acetyl-alpha-D-muramoyl-L-alanyl-D-glutamyl-meso-2,6-diaminopimeloyl-D-alanyl-D-alanine + UDP-N-acetyl-alpha-D-glucosamine = di-trans,octa-cis-undecaprenyl diphospho-[N-acetyl-alpha-D-glucosaminyl-(1->4)]-N-acetyl-alpha-D-muramoyl-L-alanyl-D-glutamyl-meso-2,6-diaminopimeloyl-D-alanyl-D-alanine + UDP + H(+) [RHEA:31227]
Other members. Genes: BANG_00163 (A0A7U8K7R1), BANG_00357 (A0A7U8K906), BANG_01274 (A0A7U8K9J5), murJ (BANG_00445, A0A7U8K9T7), BANG_01066 (A0A7U8KA10), BANG_00441 (A0A7U8PW04), BANG_02757 (A0A7U8PW13), BANG_00002 (A0A7U8PWS2), BANG_01414 (A0A7U8PWV5), BANG_00875 (A0A7U8PXA8), BANG_01250 (A0A7U8PXP0)
